Organism: Geomonas paludis RG22, genome GCF_023221575.1 (Thermodesulfobacteriota); 1 of 6 orthologous groups of one pathway present.

- ChiX, Type X secretion system peptidoglycan hydrolase component ChiX (COG6078): M1B72_RS06570 (WP_183346882.1, 496 aa)
Not found in this genome: ChiW (COG6077), ChiY (COG6079), ChiZ (COG6080), LydA (COG6081), ZliS (COG3926)

Pathway or system: Type X secretion system.
